UMP biosynthesis via de novo pathway in Bifidobacterium reuteri DSM 23975

Class: Pyrimidine metabolism. Proteins placed by automatic annotation (unreviewed entries).

Sub-pathway: (S)-dihydroorotate from bicarbonate
Step 1 of 3: carbamoyl-phosphate synthase (glutamine-hydrolyzing) (EC 6.3.5.5); glutaminase (EC 3.5.1.2). Genes: carA (BREU_0267, A0A087CVD7)
  hydrogencarbonate + L-glutamine + 2 ATP + H2O = carbamoyl phosphate + L-glutamate + 2 ADP + phosphate + 2 H(+) [RHEA:18633]
  L-glutamine + H2O = L-glutamate + NH4(+) [RHEA:15889]
Step 1 of 3: carbamoyl-phosphate synthase (glutamine-hydrolyzing) (EC 6.3.5.5); carbamoyl-phosphate synthase (ammonia) (EC 6.3.4.16). Genes: carB (BREU_0268, A0A087CVD8)
  hydrogencarbonate + L-glutamine + 2 ATP + H2O = carbamoyl phosphate + L-glutamate + 2 ADP + phosphate + 2 H(+) [RHEA:18633]
  hydrogencarbonate + NH4(+) + 2 ATP = carbamoyl phosphate + 2 ADP + phosphate + 2 H(+) [RHEA:18029]
Step 2 of 3: aspartate carbamoyltransferase (EC 2.1.3.2). Genes: pyrB (BREU_0080, A0A087CUW3)
  carbamoyl phosphate + L-aspartate = N-carbamoyl-L-aspartate + phosphate + H(+) [RHEA:20013]

Sub-pathway: UMP from orotate
Step 1 of 2: orotate phosphoribosyltransferase (EC 2.4.2.10). Genes: pyrE (BREU_0074, A0A087CUV7)
  orotidine 5'-phosphate + diphosphate = orotate + 5-phospho-alpha-D-ribose 1-diphosphate [RHEA:10380]
Step 2 of 2: orotidine-5'-phosphate decarboxylase (EC 4.1.1.23). Genes: pyrF (BREU_0077, A0A087CUW0), gmk (BREU_0269, A0A087CVD9)
  orotidine 5'-phosphate + H(+) = UMP + CO2 [RHEA:11596]

Not placed at a step:
Member. Genes: pyrD (BREU_0075, A0A087CUV8)
  (S)-dihydroorotate + A = orotate + AH2 [RHEA:18073]
